Glycolysis in Blattabacterium cuenoti STAT

Class: Carbohydrate degradation. Proteins placed by automatic annotation (unreviewed entries).

Sub-pathway: D-glyceraldehyde 3-phosphate and glycerone phosphate from D-glucose
Step 4 of 4: fructose-bisphosphate aldolase (EC 4.1.2.13). Genes: STAT_168 (A0A224AJR5)
  beta-D-fructose 1,6-bisphosphate = D-glyceraldehyde 3-phosphate + dihydroxyacetone phosphate [RHEA:14729]

Sub-pathway: D-glyceraldehyde 3-phosphate from glycerone phosphate
Step 1 of 1: triose-phosphate isomerase (EC 5.3.1.1). Genes: tpiA (STAT_534, A0A224AL88)
  D-glyceraldehyde 3-phosphate = dihydroxyacetone phosphate [RHEA:18585]

Sub-pathway: pyruvate from D-glyceraldehyde 3-phosphate
Step 2 of 5: phosphoglycerate kinase (EC 2.7.2.3). Genes: pgk (STAT_352, A0A224AJF0)
  (2R)-3-phosphoglycerate + ATP = (2R)-3-phospho-glyceroyl phosphate + ADP [RHEA:14801]
Step 3 of 5: phosphoglycerate mutase (2,3-diphosphoglycerate-dependent) (EC 5.4.2.11); phosphoglycerate mutase (2,3-diphosphoglycerate-independent) (EC 5.4.2.12). Genes: gpmM (STAT_408, A0A224ABR6)
  (2R)-2-phosphoglycerate = (2R)-3-phosphoglycerate [RHEA:15901]
Step 4 of 5: phosphopyruvate hydratase (EC 4.2.1.11). Genes: eno (STAT_375, A0A224AIS6)
  (2R)-2-phosphoglycerate = phosphoenolpyruvate + H2O [RHEA:10164]
